Alpha-ribazole biosynthesis in Thioalbus denitrificans

Class: Nucleoside biosynthesis. Proteins placed by automatic annotation (unreviewed entries).

Sub-pathway: alpha-ribazole from 5,6-dimethylbenzimidazole
Step 1 of 2: nicotinate-nucleotide--dimethylbenzimidazole phosphoribosyltransferase (EC 2.4.2.21). Genes: cobT (DFQ59_101795, A0A369CIV8)
  5,6-dimethylbenzimidazole + nicotinate beta-D-ribonucleotide = alpha-ribazole 5'-phosphate + nicotinate + H(+) [RHEA:11196]
